Glycolysis in Mycoplasma miroungirhinis

Class: Carbohydrate degradation. Proteins placed by automatic annotation (unreviewed entries).

Sub-pathway: D-glyceraldehyde 3-phosphate from glycerone phosphate
Step 1 of 1: triose-phosphate isomerase (EC 5.3.1.1). Genes: HLA92_00615 (A0A6M4JHQ1)
  D-glyceraldehyde 3-phosphate = dihydroxyacetone phosphate [RHEA:18585]

Sub-pathway: pyruvate from D-glyceraldehyde 3-phosphate
Step 2 of 5: phosphoglycerate kinase (EC 2.7.2.3). Genes: pgk (HLA92_00140, A0A6M4JCT6)
  (2R)-3-phosphoglycerate + ATP = (2R)-3-phospho-glyceroyl phosphate + ADP [RHEA:14801]
Step 3 of 5: phosphoglycerate mutase (2,3-diphosphoglycerate-dependent) (EC 5.4.2.11); phosphoglycerate mutase (2,3-diphosphoglycerate-independent) (EC 5.4.2.12). Genes: gpmI (HLA92_02945, A0A6M4JBS0)
  (2R)-2-phosphoglycerate = (2R)-3-phosphoglycerate [RHEA:15901]
Step 4 of 5: phosphopyruvate hydratase (EC 4.2.1.11). Genes: eno (HLA92_02665, A0A6M4JDJ8)
  (2R)-2-phosphoglycerate = phosphoenolpyruvate + H2O [RHEA:10164]
Step 5 of 5: pyruvate kinase (EC 2.7.1.40). Genes: pyk (HLA92_00205, A0A6M4JC97)
  pyruvate + ATP = phosphoenolpyruvate + ADP + H(+) [RHEA:18157]
